UMP biosynthesis via salvage pathway in Oryza glaberrima

Class: Pyrimidine metabolism. Proteins placed by automatic annotation (unreviewed entries).

Sub-pathway: UMP from uridine
Step 1 of 1: uridine/cytidine kinase (EC 2.7.1.48). Genes: LOC127762107 (I1NZB6), LOC127782744 (I1QLL2), ORGLA11G0080600 (I1QZ64)
  uridine + ATP = UMP + ADP + H(+) [RHEA:16825]
  cytidine + ATP = CMP + ADP + H(+) [RHEA:24674]
Step 1 of 1: uridine/cytidine kinase (EC 2.7.1.48). Genes: ORGLA09G0121100 (I1QQ82)
  cytidine + ATP = CMP + ADP + H(+) [RHEA:24674]
  uridine + ATP = UMP + ADP + H(+) [RHEA:16825]

Not placed at a step:
Other members. Genes: LOC127773815 (I1PW93)
